Galactose metabolism in Geodermatophilus ruber

Class: Carbohydrate metabolism. Proteins placed by automatic annotation (unreviewed entries).

Member: UDP-glucose 4-epimerase (EC 5.1.3.2). Genes: SAMN04488085_12213 (A0A1I4LJ43)
  UDP-alpha-D-glucose = UDP-alpha-D-galactose [RHEA:22168]
Other members. Genes: SAMN04488085_11224 (A0A1I4I3I5)
